Fatty acid beta-oxidation in Lodderomyces parapsilosis CDC317

Class: Lipid metabolism. Proteins placed by automatic annotation (unreviewed entries).

Member: enoyl-CoA hydratase 2 (EC 4.2.1.119); (3R)-hydroxyacyl-CoA dehydrogenase (EC 1.1.1.n12). Genes: CPAR2_503040 (G8BGT2)
  a (3R)-3-hydroxyacyl-CoA = a (2E)-enoyl-CoA + H2O [RHEA:26526]
  a (3R)-3-hydroxyacyl-CoA + NAD(+) = a 3-oxoacyl-CoA + NADH + H(+) [RHEA:32711]
